Organism: Methanospirillum purgamenti. Proteins placed by automatic annotation (unreviewed entries).

Sub-pathway: L-seryl-tRNA(Sec) from L-serine and tRNA(Sec)
Step 1 of 1: serine--tRNA ligase (EC 6.1.1.11). Genes: serS (KHC33_00205, A0A8E7AX65)
  tRNA(Ser) + L-serine + ATP = L-seryl-tRNA(Ser) + AMP + diphosphate + H(+) [RHEA:12292]
  tRNA(Sec) + L-serine + ATP = L-seryl-tRNA(Sec) + AMP + diphosphate + H(+) [RHEA:42580]

Pathway: selenocysteinyl-tRNA(Sec) biosynthesis (aminoacyl-trna biosynthesis) in Methanospirillum purgamenti.
